A KEGG organism pathway
Organism: Rhododendron vialii (Eukaryotes > Plants > Eudicots > Heath family)
Projected from a reference pathway through KEGG orthologs, so not all of it need apply to this organism.

## Reaction sequence 1
(1) L-Glutamate => 4-Aminobutanoate. L-Glutamate <=> 4-Aminobutanoate + CO2 (R00261, EC 4.1.1.15). Catalysed by glutamate decarboxylase: 131301354, 131302688.
(2) 4-Aminobutanoate <=> Succinate semialdehyde. 4-Aminobutanoate + Pyruvate <=> Succinate semialdehyde + L-Alanine (R10178, EC 2.6.1.96). Catalysed by 4-aminobutyrate---pyruvate transaminase: 131324384.
(3) Succinate semialdehyde => Succinate. Succinate semialdehyde + NAD+ + H2O <=> Succinate + NADH + H+ (R00713, EC 1.2.1.24). Catalysed by succinate-semialdehyde dehydrogenase, mitochondrial: 131328783.

## Reaction sequence 2 (genes listed for only part of it)
(1) Acetyl-CoA <=> Acetoacetyl-CoA. 2 Acetyl-CoA <=> CoA + Acetoacetyl-CoA (R00238, EC 2.3.1.9). Catalysed by acetyl-CoA C-acetyltransferase: 131315183, 131323429, 131330398.
(2) Acetoacetyl-CoA + Acetyl-CoA => (S)-3-Hydroxy-3-methylglutaryl-CoA. (S)-3-Hydroxy-3-methylglutaryl-CoA + CoA <=> Acetyl-CoA + H2O + Acetoacetyl-CoA (R01978, EC 2.3.3.10). Catalysed by hydroxymethylglutaryl-CoA synthase: 131331841.
(3) (S)-3-Hydroxy-3-methylglutaryl-CoA => Acetoacetate + Acetyl-CoA. (S)-3-Hydroxy-3-methylglutaryl-CoA <=> Acetyl-CoA + Acetoacetate (R01360, EC 4.1.3.4). Catalysed by hydroxymethylglutaryl-CoA lyase: 131312534, 131322216.
(4) Acetoacetate <=> (R)-3-Hydroxybutanoate. Reaction R01361. No gene is listed for this step.
(5) From the product of step 3: Acetoacetate => Acetone. Reaction R01366. No gene is listed for this step.

## Further reactions
* Pyruvate => (S)-2-Acetolactate. (S)-2-Acetolactate + CO2 <=> 2 Pyruvate (R00226, EC 2.2.1.6). Catalysed by acetolactate synthase I/II/III large subunit: 131319402, 131335170; acetolactate synthase I/III small subunit: 131301826, 131328061.
* Butanoic acid => Butanoyl-CoA. ATP + Butanoic acid + CoA <=> AMP + Diphosphate + Butanoyl-CoA (R01176, EC 6.2.1.2). Catalysed by acetate/butyrate---CoA ligase: 131315800, 131324602.
* Crotonoyl-CoA <=> (S)-3-Hydroxybutanoyl-CoA. (S)-3-Hydroxybutanoyl-CoA <=> Crotonoyl-CoA + H2O (R03026, EC 4.2.1.17). Catalysed by enoyl-CoA hydratase: 131322558.
* (S)-3-Hydroxybutanoyl-CoA <=> Acetoacetyl-CoA. (S)-3-Hydroxybutanoyl-CoA + NADP+ <=> Acetoacetyl-CoA + NADPH + H+ (R01976, EC 1.1.1.157). Catalysed by 3-hydroxybutyryl-CoA dehydrogenase: 131331585.
* 2-Oxoglutarate => 2-Hydroxyglutarate. 2-Hydroxyglutarate + FAD <=> 2-Oxoglutarate + FADH2 (R03534, EC 1.1.99.2). Catalysed by 2-hydroxyglutarate dehydrogenase: 131312459.
* 4-Hydroxybutanoic acid <=> Succinate semialdehyde. 4-Hydroxybutanoic acid + NADP+ <=> Succinate semialdehyde + H+ + NADPH (R09281, EC 1.1.1.-). Catalysed by glyoxylate/succinic semialdehyde reductase: 131309653, 131310754, 131319293.

## Compounds on the reference map, across all species
Pyruvate; Acetyl-CoA; L-Glutamate; 2-Oxoglutarate; Succinate; Succinyl-CoA; Fumarate; Methanol; Butanoyl-CoA; Acetoacetate; Acetone; Succinate semialdehyde; Butanoic acid; Acetoacetyl-CoA; 4-Aminobutanoate; (S)-3-Hydroxy-3-methylglutaryl-CoA; (R)-Malate; Diacetyl; (R)-Acetoin; Crotonoyl-CoA; 4-Hydroxybutanoic acid; (R)-3-Hydroxybutanoate; (S)-3-Hydroxybutanoyl-CoA; Maleic acid; Butanal; (S)-Acetoin; Propan-2-ol; Vinylacetyl-CoA; Glutaconyl-1-CoA; Butanoylphosphate; 2-Hydroxyglutarate; (R,R)-Butane-2,3-diol; (S,S)-Butane-2,3-diol; 2-Hydroxyglutaryl-CoA; (R)-3-Hydroxybutanoyl-CoA; (R)-3-((R)-3-Hydroxybutanoyloxy)butanoate; (S)-2-Acetolactate; 1-Butanol; Poly-beta-hydroxybutyrate; 3-Butynoate; 3-Butyn-1-al; 3-Butyn-1-ol; 4-Hydroxybutyryl-CoA; Methyl acetate; meso-2,3-Butanediol; Propane; Butane

Name of this pathway: Butanoate metabolism - Rhododendron vialii
KEGG pathway rvl00650
Class: Metabolism > Carbohydrate metabolism

## Modules complete in this genome
* GABA (gamma-Aminobutyrate) shunt (M00027)

## Related pathways
* Glycolysis / Gluconeogenesis; Citrate cycle (TCA cycle); Alanine, aspartate and glutamate metabolism; Arginine and proline metabolism; Pyruvate metabolism; Vitamin B6 metabolism
